Cyanoamino acid metabolism - Stutzerimonas decontaminans
KEGG pathway pstu00460
Organism: Stutzerimonas decontaminans (Prokaryotes > Bacteria > other Gammaproteobacteria > Stutzerimonas)
Projected from a reference pathway through KEGG orthologs, so not all of it need apply to this organism.
Class: Metabolism > Metabolism of other amino acids

[Reactions]
  Formamide => Ammonia. Formamide + H2O <=> Formate + Ammonia (R00524, EC 3.5.1.49). Catalysed by formamidase: UIB01_14635.
  L-Asparagine => L-Aspartate. L-Asparagine + H2O <=> L-Aspartate + Ammonia (R00485, EC 3.5.1.1). Catalysed by L-asparaginase: UIB01_10135, UIB01_20830.
  3-Cyano-L-alanine => gamma-Glutamyl-beta-cyanoalanine. 3-Cyano-L-alanine + L-Glutamate <=> gamma-Glutamyl-beta-cyanoalanine + H2O (R03970, EC 2.3.2.2). Catalysed by gamma-glutamyltranspeptidase / glutathione hydrolase: UIB01_01220, UIB01_06570.
  3-Aminopropiononitrile => gamma-Glutamyl-beta-aminopropiononitrile. 3-Aminopropiononitrile + L-Glutamate <=> gamma-Glutamyl-beta-aminopropiononitrile + H2O (R03971, EC 2.3.2.2). Catalysed by gamma-glutamyltranspeptidase / glutathione hydrolase: UIB01_01220, UIB01_06570.
  Dhurrin => (S)-4-Hydroxymandelonitrile. Dhurrin + H2O <=> (S)-4-Hydroxymandelonitrile + beta-D-Glucose (R10035, EC 3.2.1.21). Catalysed by beta-glucosidase: UIB01_07405.
  Glycine <=> L-Serine. 5,10-Methylenetetrahydrofolate + Glycine + H2O <=> Tetrahydrofolate + L-Serine (R00945, EC 2.1.2.1). Catalysed by glycine hydroxymethyltransferase: glyA (UIB01_04175).
  Prunasin => Mandelonitrile. Prunasin + H2O <=> Mandelonitrile + D-Glucose (R02558, EC 3.2.1.21). Catalysed by beta-glucosidase: UIB01_07405.
  Amygdalin => Prunasin. Prunasin + D-Glucose <=> Amygdalin + H2O (R02985, EC 3.2.1.21). Catalysed by beta-glucosidase: UIB01_07405.
  Lotaustralin => (2R)-2-Hydroxy-2-methylbutanenitrile. Lotaustralin + H2O <=> (2R)-2-Hydroxy-2-methylbutanenitrile + beta-D-Glucose (R10039, EC 3.2.1.21). Catalysed by beta-glucosidase: UIB01_07405.
  Linamarin => Acetone cyanohydrin. Linamarin + H2O <=> Acetone cyanohydrin + beta-D-Glucose (R10040, EC 3.2.1.21). Catalysed by beta-glucosidase: UIB01_07405.
